A KEGG organism pathway
Organism: Salipiger profundus (Prokaryotes > Bacteria > Alphaproteobacteria > Salipiger)
Projected from a reference pathway through KEGG orthologs, so not all of it need apply to this organism.

Genes:
- Ga0080559_TMP1120: ornithine decarboxylase [K01581; EC 4.1.1.17]
- Ga0080559_TMP2940: ornithine decarboxylase [K01581; EC 4.1.1.17]
- Ga0080559_TMP2487: ubiquinol-cytochrome c reductase iron-sulfur subunit [K00411; EC 7.1.1.8]

Name of this pathway: Efferocytosis - Salipiger profundus
KEGG pathway tpro04148
Class: Cellular Processes > Transport and catabolism
